Organism: Vombatus ursinus. Proteins placed by automatic annotation (unreviewed entries).

Member: phosphoenolpyruvate carboxykinase (GTP) (EC 4.1.1.32). Genes: PCK2 (A0A4X2M007)
  oxaloacetate + GTP = phosphoenolpyruvate + GDP + CO2 [RHEA:10388]
Member: phosphoenolpyruvate carboxykinase (GTP) (EC 4.1.1.32). Genes: PCK1 (A0A4X2LTB5)
  oxaloacetate + GTP = phosphoenolpyruvate + GDP + CO2 [RHEA:10388]
  L-seryl-[protein] + GTP = O-phospho-L-seryl-[protein] + GDP + H(+) [RHEA:64020]
Member: fructose-bisphosphatase (EC 3.1.3.11). Genes: FBP1 (A0A4X2KI35), FBP2 (A0A4X2KR95), ENSVURG00010013334.1 (A0A4X2L5V6)
  beta-D-fructose 1,6-bisphosphate + H2O = beta-D-fructose 6-phosphate + phosphate [RHEA:11064]
Member: glucose-6-phosphatase (EC 3.1.3.9). Genes: G6PC1 (A0A4X2LS80), G6PC2 (A0A4X2LZC2)
  D-glucose 6-phosphate + H2O = D-glucose + phosphate [RHEA:16689]
Member: triose-phosphate isomerase (EC 5.3.1.1); methylglyoxal synthase (EC 4.2.3.3). Genes: TPI1 (A0A4X2JRQ4)
  D-glyceraldehyde 3-phosphate = dihydroxyacetone phosphate [RHEA:18585]
  dihydroxyacetone phosphate = methylglyoxal + phosphate [RHEA:17937]
Member: pyruvate carboxylase (EC 6.4.1.1). Genes: PC (A0A4X2JT34)
  hydrogencarbonate + pyruvate + ATP = oxaloacetate + ADP + phosphate + H(+) [RHEA:20844]
Other members. Genes: G6PC3 (A0A4X2KFP7)

Pathway: gluconeogenesis (carbohydrate biosynthesis) in Vombatus ursinus.
